# Nitrogen metabolism - Enterobacter sichuanensis
KEGG pathway esh00910
Organism: Enterobacter sichuanensis (Prokaryotes > Bacteria > Enterobacteria > Enterobacter)
Derived from the reference map by orthology, which does not show that the pathway is active here.
Class: Metabolism > Energy metabolism

[Assimilatory nitrate reduction, nitrate => ammonia (module M00531, complete in this genome)]
Step 1: Nitrate <=> Nitrite. Nitrite + Acceptor + H2O <=> Nitrate + Reduced acceptor (R00798, EC 1.7.99.-). Catalysed by nitrate reductase / nitrite oxidoreductase, alpha subunit: C1N69_12770; nitrate reductase / nitrite oxidoreductase, beta subunit: narH (C1N69_12765); assimilatory nitrate reductase catalytic subunit: C1N69_12795; nitrate reductase gamma subunit: narI (C1N69_12755).
Step 2: Nitrite => Ammonia. Ammonia + 3 NAD+ + 2 H2O <=> Nitrite + 3 NADH + 3 H+ (R00787, EC 1.7.1.15, 1.7.1.4). Catalysed by nitrite reductase [NAD(P)H]: nirD (C1N69_12800); nitrite reductase (NADH) large subunit: C1N69_21285; nitrite reductase (NADH) small subunit: nirD (C1N69_21290). Alternatively: Ammonia + 3 NADP+ + 2 H2O <=> Nitrite + 3 NADPH + 3 H+ (R00789, EC 1.7.1.4). Catalysed by nitrite reductase [NAD(P)H]: nirD.

[Further reactions]
  Nitrate => Nitrite. Nitrate + Hydroquinone <=> Nitrite + Quinone + H2O (R09497, EC 1.7.5.1). Catalysed by nitrate reductase / nitrite oxidoreductase, alpha subunit: C1N69_12770; nitrate reductase / nitrite oxidoreductase, beta subunit: narH; nitrate reductase gamma subunit: narI.
  Carbamoyl phosphate => Carbamate. ATP + Carbamate <=> ADP + Carbamoyl phosphate (R01395, EC 2.7.2.2). Catalysed by carbamate kinase: C1N69_17700, arcC (C1N69_02545).
  Ammonia => L-Glutamine. ATP + L-Glutamate + Ammonia <=> ADP + Orthophosphate + L-Glutamine (R00253, EC 6.3.1.2). Catalysed by glutamine synthetase: glnA (C1N69_22730).
  L-Glutamate <=> Ammonia. L-Glutamate + NADP+ + H2O <=> 2-Oxoglutarate + Ammonia + NADPH + H+ (R00248, EC 1.4.1.13, 1.4.1.4). Catalysed by glutamate dehydrogenase (NADP+): C1N69_09100; glutamate synthase (NADPH) large chain: C1N69_20535; glutamate synthase (NADPH) small chain: C1N69_20540.
  L-Glutamine => L-Glutamate. 2 L-Glutamate + NADP+ <=> L-Glutamine + 2-Oxoglutarate + NADPH + H+ (R00114, EC 1.4.1.13). Catalysed by glutamate synthase (NADPH) large chain: C1N69_20535; glutamate synthase (NADPH) small chain: C1N69_20540.
  CO2 => HCO3-. HCO3- + H+ <=> CO2 + H2O (R10092, EC 4.2.1.1). Catalysed by carbonic anhydrase: C1N69_09695, C1N69_03740; carbonic anhydrase: C1N69_20740.
  Hydroxylamine => Ammonia. Ammonia + NAD+ + H2O <=> Hydroxylamine + NADH + H+ (R00143, EC 1.7.99.1). Catalysed by hydroxylamine reductase: C1N69_07325.

[Other genes on the map]
  C1N69_12775: nitrate/nitrite transporter [K02575]
  C1N69_12815: nitrate ABC transporter substrate-binding protein [K15576]
  ntrB (C1N69_12810): nitrate ABC transporter, permease protein [K15577]
  C1N69_12805: ABC transporter ATP-binding protein [K15578; EC 7.3.2.4]

[Modules complete in this genome]
  Assimilatory nitrate reduction, nitrate => ammonia (M00531)
  Dissimilatory nitrate reduction, nitrate => ammonia (M00530)
